Protein translocation > chloroplast > outer envelope TOC translocation system > regulatory factor (Toc12)
Glycine max, MapMan bin assignment (MapMan store resource 533)

Identifier: 23.1.2.5
Parent bin: Protein translocation > chloroplast > outer envelope TOC translocation system

Genes assigned to this bin (2):
- glyma.08g220000
- LOC100780336 (chaperone protein dnaJ 8, chloroplastic)
